Organism: Asparagus officinalis
Source: MapMan bin assignment (PLAZA 5.0)

I catalytic components (1):
evm.TU.AsparagusV1_04.3484.V1.1

II catalytic components (2):
evm.TU.AsparagusV1_04.3365.V1.1, evm.TU.AsparagusV1_Unassigned.388.V1.1

III catalytic components (2):
evm.TU.AsparagusV1_01.2952.V1.1, evm.TU.AsparagusV1_08.2587.V1.1

IV catalytic components (2):
evm.TU.AsparagusV1_03.117.V1.1, evm.TU.AsparagusV1_04.2991.V1.1

V catalytic components (2):
evm.TU.AsparagusV1_03.117.V1.1 evm.TU.AsparagusV1_06.200.V1.1

I-V shared regulatory components (17):
evm.TU.AsparagusV1_01.1212.V1.1, evm.TU.AsparagusV1_01.2840.V1.1, evm.TU.AsparagusV1_01.3186.V1.1, evm.TU.AsparagusV1_01.3525.V1.1, evm.TU.AsparagusV1_02.1950.V1.1, evm.TU.AsparagusV1_02.506.V1.1, evm.TU.AsparagusV1_02.995.V1.1, evm.TU.AsparagusV1_03.2708.V1.1, evm.TU.AsparagusV1_03.2770.V1.1, evm.TU.AsparagusV1_03.417.V1.1, evm.TU.AsparagusV1_04.3324.V1.1, evm.TU.AsparagusV1_05.3246.V1.1, evm.TU.AsparagusV1_07.1236.V1.1, evm.TU.AsparagusV1_07.3648.V1.1, evm.TU.AsparagusV1_08.3202.V1.1, evm.TU.AsparagusV1_09.298.V1.1, evm.TU.AsparagusV1_10.1089.V1.1

MapMan bin: RNA biosynthesis > DNA-dependent RNA polymerase (Pol) complexes
Identifier: 15.1
Parent bin: RNA biosynthesis
Child terms with annotated genes: RNA biosynthesis > DNA-dependent RNA polymerase (Pol) complexes > Pol I catalytic components (1); RNA biosynthesis > DNA-dependent RNA polymerase (Pol) complexes > Pol II catalytic components (2); RNA biosynthesis > DNA-dependent RNA polymerase (Pol) complexes > Pol III catalytic components (2); RNA biosynthesis > DNA-dependent RNA polymerase (Pol) complexes > Pol IV catalytic components (2); RNA biosynthesis > DNA-dependent RNA polymerase (Pol) complexes > Pol V catalytic components (2); RNA biosynthesis > DNA-dependent RNA polymerase (Pol) complexes > Pol I-V shared regulatory components (17)
